Cell wall organisation > sporopollenin > biosynthesis
Anthoceros agrestis, MapMan bin assignment (PLAZA 5.0)

Identifier: 21.8.1
Parent bin: Cell wall organisation > sporopollenin
Child terms with annotated genes: Cell wall organisation > sporopollenin > biosynthesis > transcriptional regulator (MS1) (2); Cell wall organisation > sporopollenin > biosynthesis > tetraketide alpha-pyrone reductase (TKPR) (2); Cell wall organisation > sporopollenin > biosynthesis > long-chain fatty acid hydroxylase (1)

Cell wall organisation > sporopollenin > biosynthesis > transcriptional regulator (MS1) (2):
AagrBONN_evm.TU.Sc2ySwM_362.680, AagrBONN_evm.TU.Sc2ySwM_362.679

Cell wall organisation > sporopollenin > biosynthesis > tetraketide alpha-pyrone reductase (TKPR) (2):
AagrBONN_evm.TU.Sc2ySwM_344.4312, AagrBONN_evm.TU.Sc2ySwM_117.3247

Cell wall organisation > sporopollenin > biosynthesis > long-chain fatty acid hydroxylase (1):
AagrBONN_evm.TU.Sc2ySwM_368.2368
